Phosphatidylglycerol biosynthesis in Paenibacillus donghaensis

Class: Phospholipid metabolism. Proteins placed by automatic annotation (unreviewed entries).

Sub-pathway: phosphatidylglycerol from CDP-diacylglycerol
Step 1 of 2: CDP-diacylglycerol--glycerol-3-phosphate 1-phosphatidyltransferase (EC 2.7.8.5). Genes: pgsA (B9T62_16230, A0A2Z2KPL2)
  a CDP-1,2-diacyl-sn-glycerol + sn-glycerol 3-phosphate = a 1,2-diacyl-sn-glycero-3-phospho-(1'-sn-glycero-3'-phosphate) + CMP + H(+) [RHEA:12593]
